L-leucine biosynthesis in Methanosphaera stadtmanae DSM 3091

Class: Amino-acid biosynthesis. Proteins placed by automatic annotation (unreviewed entries).

Sub-pathway: L-leucine from 3-methyl-2-oxobutanoate
Step 2 of 4: 3-isopropylmalate dehydratase (EC 4.2.1.33). Genes: leuC1 (Msp_1486, Q2NE97), leuD1 (Msp_1485, Q2NE98), leuC2 (Msp_1100, Q2NFC0)
  (2R,3S)-3-isopropylmalate = (2S)-2-isopropylmalate [RHEA:32287]
Step 4 of 4: branched-chain-amino-acid transaminase (EC 2.6.1.42). Genes: ilvE (Msp_0015, Q2NIA1)
  L-valine + 2-oxoglutarate = 3-methyl-2-oxobutanoate + L-glutamate [RHEA:24813]
  L-isoleucine + 2-oxoglutarate = (S)-3-methyl-2-oxopentanoate + L-glutamate [RHEA:24801]
  L-leucine + 2-oxoglutarate = 4-methyl-2-oxopentanoate + L-glutamate [RHEA:18321]
